Pathway: Naphthalene degradation - Agrobacterium leguminum
KEGG pathway aleg00626
Organism: Agrobacterium leguminum (Prokaryotes > Bacteria > Alphaproteobacteria > Agrobacterium)
Projected from a reference pathway through KEGG orthologs, so not all of it need apply to this organism.
Class: Metabolism > Xenobiotics biodegradation and metabolism

Reactions
* 1-Hydroxymethylnaphthalene => 1-Naphthaldehyde. 1-Hydroxymethylnaphthalene + NAD+ <=> 1-Naphthaldehyde + NADH + H+ (R06917, EC 1.1.1.1). Catalysed by alcohol dehydrogenase: CFBP4996_06300, CFBP4996_09065; S-(hydroxymethyl)glutathione dehydrogenase / alcohol dehydrogenase: CFBP4996_06705; alcohol dehydrogenase, propanol-preferring: adhP (CFBP4996_01430).
* (2-Naphthyl)methanol => 2-Naphthaldehyde. (2-Naphthyl)methanol + NAD+ <=> 2-Naphthaldehyde + NADH + H+ (R06927, EC 1.1.1.1). Catalysed by alcohol dehydrogenase: CFBP4996_06300, CFBP4996_09065; S-(hydroxymethyl)glutathione dehydrogenase / alcohol dehydrogenase: CFBP4996_06705; alcohol dehydrogenase, propanol-preferring: adhP.
